Organism: Microbotryum intermedium. Proteins placed by automatic annotation (unreviewed entries).

Member: trimethyllysine dioxygenase (EC 1.14.11.8). Genes: BQ2448_1868 (A0A238FF23)
  N(6),N(6),N(6)-trimethyl-L-lysine + 2-oxoglutarate + O2 = (3S)-3-hydroxy-N(6),N(6),N(6)-trimethyl-L-lysine + succinate + CO2 [RHEA:14181]

Pathway: carnitine biosynthesis (amine and polyamine biosynthesis) in Microbotryum intermedium.
